Organism: Smittium simulii. Proteins placed by automatic annotation (unreviewed entries).

Sub-pathway: isopentenyl diphosphate from (R)-mevalonate
Step 1 of 3: mevalonate kinase (EC 2.7.1.36). Genes: BB561_006081 (A0A2T9Y6N2)
  (R)-mevalonate + ATP = (R)-5-phosphomevalonate + ADP + H(+) [RHEA:17065]
Step 3 of 3: diphosphomevalonate decarboxylase (EC 4.1.1.33). Genes: BB561_003701 (A0A2T9YJY2)
  (R)-5-diphosphomevalonate + ATP = isopentenyl diphosphate + ADP + CO2 + phosphate [RHEA:23732]

Not placed at a step:
Other members. Genes: BB561_004026 (A0A2T9YIK3)

Pathway: isopentenyl diphosphate biosynthesis via mevalonate pathway (isoprenoid biosynthesis) in Smittium simulii.
